Urea degradation in Reyranella soli

Class: Nitrogen metabolism. Proteins placed by automatic annotation (unreviewed entries).

Sub-pathway: CO(2) and NH(3) from urea (urease route)
Step 1 of 1: urease (EC 3.5.1.5). Genes: ureA (RSO01_40510, A0A512ND68), ureC (RSO01_40500, A0A512ND83)
  urea + 2 H2O + H(+) = hydrogencarbonate + 2 NH4(+) [RHEA:20557]
